Pathway: Dioxin degradation - Streptomyces huasconensis
KEGG pathway shk00621
Organism: Streptomyces huasconensis (Prokaryotes > Bacteria > Actinomycetota > Streptomyces)
Projected from a reference pathway through KEGG orthologs, so not all of it need apply to this organism.
Class: Metabolism > Xenobiotics biodegradation and metabolism

Dioxins and dioxin-like compounds, including PCDDs, PCDFs and PCBs, are persistent organic pollutants (POPs) that are resistant to environmental degradation. However, POPs can be degraded by certain microorganisms with acquisition of a novel set of enzymes, such as biphenyl degradation by Paraburkholderia xenovorans LB400 involving four novel enzymes encoded in operon-like structures. DDT, another POP, and carbazol are also known to be degraded in similar pathways.

Reactions
  2-Hydroxy-2,4-pentadienoate => 4-Hydroxy-2-oxopentanoate. 2-Hydroxy-2,4-pentadienoate + H2O <=> 4-Hydroxy-2-oxopentanoate (R02601, EC 4.2.1.80). Catalysed by 2-keto-4-pentenoate hydratase: J2N69_18890.
  Acetaldehyde => Acetyl-CoA. Acetaldehyde + CoA + NAD+ <=> Acetyl-CoA + NADH + H+ (R00228, EC 1.2.1.10). Catalysed by acetaldehyde dehydrogenase: J2N69_18895.
